Staphyloxanthin biosynthesis in Ferrithrix thermotolerans DSM 19514

Class: Carotenoid biosynthesis. Proteins placed by automatic annotation (unreviewed entries).

Other members. Genes: SAMN02745225_00043 (A0A1M4S4V4)
